Pyridoxal 5'-phosphate salvage in Oceaniradius stylonematis

Class: Cofactor metabolism. Proteins placed by automatic annotation (unreviewed entries).

Sub-pathway: pyridoxal 5'-phosphate from pyridoxine 5'-phosphate
Step 1 of 1: pyridoxal 5'-phosphate synthase (EC 1.4.3.5). Genes: pdxH (DEM25_009185, A0A3A8AJH9)
  pyridoxine 5'-phosphate + O2 = pyridoxal 5'-phosphate + H2O2 [RHEA:15149]
  pyridoxamine 5'-phosphate + O2 + H2O = pyridoxal 5'-phosphate + H2O2 + NH4(+) [RHEA:15817]
